Pyruvate metabolism in Metamycoplasma canadense
Subsystem of KBase model GCF_000828855.1, a genome-scale metabolic model of Metamycoplasma canadense. It holds 6 reactions and 1 gene.
The model file names no subsystems; reactions are grouped by the subsystem or pathway that their identifiers have in BiGG, VMH, KEGG or MetaCyc, so a group may be only a fragment of its pathway.

reaction | equation | compartment | EC | gene rule | PMID
rxn00145_c0: (S)-Lactate:ferricytochrome-c 2-oxidoreductase | 2 Cytochrome c3+ + L-Lactate ⇌ Pyruvate + 2 H+ + 2 Cytochrome c2+ | cytosol | 1.1.2.3 | MCAN360_RS01080 | -
rxn00157_c0: Acetyl-CoA:formate C-acetyltransferase | CoA + Pyruvate → Acetyl-CoA + Formate | cytosol | 2.3.1.54 | - | -
rxn00156_c0: pyruvate:oxygen 2-oxidoreductase (CoA-acetylating) | O2 + CoA + Pyruvate + H+ → CO2 + Acetyl-CoA + H2O2 | cytosol | 1.2.3.6 | - | -
rxn00170_c0: Acetyl-CoA hydrolase | CoA + Acetate + H+ → H2O + Acetyl-CoA | cytosol | 3.1.2.1 | - | -
rxn00935_c0: (S)-Malate:(acceptor) oxidoreductase | FAD + H+ + L-Malate → Oxaloacetate + FADH2 | cytosol | 1.1.5.4 | - | -
rxn00251_c0: phosphate:oxaloacetate carboxy-lyase (adding phosphate;phosphoenolpyruvate-forming) | H2O + CO2 + Phosphoenolpyruvate → Phosphate + Oxaloacetate + H+ | cytosol | 4.1.1.31 | - | -